# Tryptophan metabolism - Dickeya dianthicola
KEGG pathway ddq00380
Organism: Dickeya dianthicola (Prokaryotes > Bacteria > Enterobacteria > Dickeya)
Projected from a reference pathway through KEGG orthologs, so not all of it need apply to this organism.
Class: Metabolism > Amino acid metabolism

Reactions
  L-Tryptophan => Indole. L-Tryptophan + H2O <=> Indole + Pyruvate + Ammonia (R00673, EC 4.1.99.1). Catalysed by tryptophanase: DDI_3576.
  3-Hydroxyanthranilate => Cinnavalininate. 2 3-Hydroxyanthranilate + 4 Oxygen <=> Cinnavalininate + 2 Superoxide + 2 Hydrogen peroxide + 2 H+ (R02670, EC 1.11.1.21, 1.11.1.6). Catalysed by catalase: DDI_3153; catalase-peroxidase: DDI_1405.
  L-Tryptophan => (Indol-3-yl)acetamide. L-Tryptophan + Oxygen <=> (Indol-3-yl)acetamide + CO2 + H2O (R00679, EC 1.13.12.3). Catalysed by tryptophan 2-monooxygenase: DDI_0143.
  (Indol-3-yl)acetamide => Indole-3-acetate. (Indol-3-yl)acetamide + H2O <=> Indole-3-acetate + Ammonia (R03096, EC 3.5.1.-). Catalysed by indoleacetamide hydrolase: DDI_0144.
  3-Indoleacetonitrile => Indole-3-acetate. 3-Indoleacetonitrile + 2 H2O <=> Indole-3-acetate + Ammonia (R03093, EC 3.5.5.1). Catalysed by nitrilase: DDI_1775.
  2-Oxoadipate => Glutaryl-CoA. 2-Oxoadipate + CoA + NAD+ <=> Glutaryl-CoA + CO2 + NADH + H+ (R01933, EC 1.2.1.-). Catalysed by dihydrolipoyl dehydrogenase: DDI_3524; 2-oxoglutarate dehydrogenase E2 component (dihydrolipoamide succinyltransferase): DDI_1060.
  Crotonoyl-CoA => (S)-3-Hydroxybutanoyl-CoA. (S)-3-Hydroxybutanoyl-CoA <=> Crotonoyl-CoA + H2O (R03026, EC 4.2.1.17). Catalysed by 3-hydroxyacyl-CoA dehydrogenase / enoyl-CoA hydratase / 3-hydroxybutyryl-CoA epimerase: DDI_2768; 3-hydroxyacyl-CoA dehydrogenase / enoyl-CoA hydratase / 3-hydroxybutyryl-CoA epimerase / enoyl-CoA isomerase: DDI_4525.
  (S)-3-Hydroxybutanoyl-CoA => Acetoacetyl-CoA. (S)-3-Hydroxybutanoyl-CoA + NAD+ <=> Acetoacetyl-CoA + NADH + H+ (R01975, EC 1.1.1.35). Catalysed by 3-hydroxyacyl-CoA dehydrogenase / enoyl-CoA hydratase / 3-hydroxybutyryl-CoA epimerase: DDI_2768; 3-hydroxyacyl-CoA dehydrogenase / enoyl-CoA hydratase / 3-hydroxybutyryl-CoA epimerase / enoyl-CoA isomerase: DDI_4525.
